Pathway: Mismatch repair - Escherichia sp. E4742
KEGG pathway esz03430
Organism: Escherichia sp. E4742 (Prokaryotes > Bacteria > Enterobacteria > Escherichia)
Genes are placed on KEGG's reference pathway by orthology. The organism may not use every step.
Class: Genetic Information Processing > Replication and repair

## Genes
* mutS (FEM44_03535): DNA mismatch repair protein MutS [K03555]
* mutL (FEM44_13515): DNA mismatch repair endonuclease MutL [K03572]
* mutH (FEM44_04080): DNA mismatch repair endonuclease MutH [K03573]
* uvrD (FEM44_09605): DNA helicase II [K03657; EC 5.6.2.4]
* sbcB (FEM44_25005): exodeoxyribonuclease I [K01141; EC 3.1.11.1]
* xseA (FEM44_02520): exodeoxyribonuclease VII large subunit [K03601; EC 3.1.11.6]
* xseB (FEM44_16650): exodeoxyribonuclease VII small subunit [K03602; EC 3.1.11.6]
* exoX (FEM44_24125): exodeoxyribonuclease X [K10857; EC 3.1.11.-]
* recJ (FEM44_04330): single-stranded-DNA-specific exonuclease RecJ [K07462; EC 3.1.-.-]
* ssb (FEM44_05170): single-stranded DNA-binding protein [K03111]
* FEM44_12170: single-stranded DNA-binding protein SSB1 [K03111]
* ssb (FEM44_12950): single-stranded DNA-binding protein [K03111]
* dnaE (FEM44_15400): DNA polymerase III subunit alpha [K02337; EC 2.7.7.7]
* dnaN (FEM44_10160): DNA polymerase III subunit beta [K02338; EC 2.7.7.7]
* FEM44_16890: DNA polymerase III subunit gamma/tau [K02343; EC 2.7.7.7]
* holA (FEM44_17620): DNA polymerase III subunit delta [K02340; EC 2.7.7.7]
* holB (FEM44_20320): DNA polymerase III subunit delta' [K02341; EC 2.7.7.7]
* dnaQ (FEM44_15560): DNA polymerase III subunit epsilon [K02342; EC 2.7.7.7]
* FEM44_24115: DNA polymerase III subunit theta [K02345; EC 2.7.7.7]
* FEM44_24615: hypothetical protein [K02345; EC 2.7.7.7]
* holC (FEM44_13975): DNA polymerase III subunit chi [K02339; EC 2.7.7.7]
* holD (FEM44_14360): DNA polymerase III subunit psi [K02344; EC 2.7.7.7]
* ligA (FEM44_02115): NAD-dependent DNA ligase LigA [K01972; EC 6.5.1.2]
* ligB (FEM44_10820): NAD-dependent DNA ligase LigB [K01972; EC 6.5.1.2]
* FEM44_07885: adenine-specific DNA-methyltransferase [K06223; EC 2.1.1.72]
